Tricarboxylic acid cycle in Tichodroma muraria

Class: Carbohydrate metabolism. Proteins placed by automatic annotation (unreviewed entries).

Sub-pathway: isocitrate from oxaloacetate
Step 1 of 2: citrate synthase (unknown stereospecificity) (EC 2.3.3.16); citrate (Si)-synthase (EC 2.3.3.1). Genes: Cs (TICMUR_R07728, A0A850YTG9)
  oxaloacetate + acetyl-CoA + H2O = citrate + CoA + H(+) [RHEA:16845]
